Path2Models BMID000000141975: Reactions with no subsystem
Organism: Pseudogulbenkiania sp. (strain NH8B)
21 reactions and 51 genes.

- AH2 + fumarate(2-) ⇌ succinate(2-) + an oxidized electron acceptor in the intracellular. succinate:acceptor oxidoreductase (EC 1.3.99.1), encoded by NH8B_1006 or NH8B_1007 or NH8B_1008 or NH8B_1009.
- H(+) + thioredoxin + trioxidosulfanidosulfate(1-) + O-acetyl-L-serine zwitterion ⇌ thioredoxin disulfide + acetate + L-cysteine zwitterion + HSO(3)(-) in the intracellular. O3-acetyl-L-serine:thiosulfate 2-amino-2-carboxyethyltransferase (reducing, L-cysteine-forming) (EC 2.5.1.47, 2.5.1.49, 4.2.99.8), encoded by NH8B_0436 or NH8B_2511 or NH8B_3175 or NH8B_3216.
- citrate ⇌ acetate + oxaloacetate in the intracellular. citrate oxaloacetate-lyase (forming acetate from the pro-S carboxymethyl group of citrate) (EC 4.1.3.6), encoded by NH8B_1011.
- prop-2-ynal + pyrroloquinoline quinol(3-) ⇌ prop-2-yn-1-ol + pyrroloquinoline quinone in the intracellular. R05062 (EC 1.1.2.8, 1.1.99.8), encoded by NH8B_3445.
- 2 H2O + formaldehyde ⇌ methanol + hydrogen peroxide in the intracellular. methanol:hydrogen-peroxide oxidoreductase (EC 1.11.1.21, 1.11.1.6, 1.11.1.7), encoded by NH8B_1377.
- H2O + cystathionine ⇌ homocysteine zwitterion + NH4(+) + pyruvate in the intracellular. Cystathionine L-homocysteine-lyase (deaminating) (EC 4.4.1.8), encoded by NH8B_3570.
- pyruvate + 2-Hydroxyethyl-ThPP ⇌ H(+) + 2-acetyllactate + Thiamine diphosphate in the intracellular. 2-Acetolactate pyruvate-lyase (carboxylating) (EC 2.2.1.6), encoded by NH8B_1850 or NH8B_3852 or NH8B_3853.
- CoA + pyruvate + NAD(+) ⇌ NADH(2-) + CO(2) + acetyl-CoA(4-) in the intracellular. pyruvate:NAD+ 2-oxidoreductase (CoA-acetylating) (EC 1.2.1.-, 1.2.1.51, 1.2.4.1, 1.8.1.4, 2.3.1.12), encoded by NH8B_1014 or NH8B_2258 or NH8B_2259 or NH8B_2261 or NH8B_2292 or NH8B_2461 or NH8B_2462 or NH8B_3878 or NH8B_3879 or NH8B_3880.
- acetyl-CoA(4-) + Carboxybiotin-carboxyl-carrier protein ⇌ malonyl-CoA(5-) + Holo-[carboxylase] in the intracellular. Acetyl-CoA:carbon-dioxide ligase (ADP-forming) (EC 6.4.1.2), encoded by NH8B_1503 or NH8B_2608 or NH8B_3390 or NH8B_3391 or NH8B_3894.
- ATP + bicarbonate + Holo-[carboxylase] ⇌ Carboxybiotin-carboxyl-carrier protein + ADP + phosphate in the intracellular. biotin-carboxyl-carrier-protein:carbon-dioxide ligase (ADP-forming) (EC 6.3.4.14), encoded by NH8B_3391 or NH8B_3894 or NH8B_1503 or NH8B_2608 or NH8B_3390.
- CoA + 2-oxoglutarate + NAD(+) ⇌ NADH(2-) + CO(2) + succinyl-CoA(5-) in the intracellular. 2-Oxoglutarate dehydrogenase complex (EC 1.2.1.52, 1.2.4.2, 1.8.1.4, 2.3.1.61), encoded by NH8B_1012 or NH8B_1013 or NH8B_1014 or NH8B_2292 or NH8B_3878.
- 2 H(+) + 2-oxoglutarate + Enzyme N6-(lipoyl)lysine ⇌ CO(2) + [Dihydrolipoyllysine-residue succinyltransferase] S-succinyldihydrolipoyllysine in the intracellular. 2-oxoglutarate:[dihydrolipoyllysine-residue succinyltransferase]-lipoyllysine 2-oxidoreductase (decarboxylating, acceptor-succinylating) (EC 1.2.4.2), encoded by NH8B_1012 or NH8B_1013 or NH8B_1014 or NH8B_2292 or NH8B_3878.
- H(+) + formate ⇌ CO(2) + H2 in the intracellular. R09094, encoded by NH8B_1221 or NH8B_2069 or NH8B_2071 or NH8B_2125 or NH8B_2126 or NH8B_2208 or NH8B_2209 or NH8B_2210.
- NAD(+) + (2R,3S)-3-isopropylmalate(2-) ⇌ NADH(2-) + CO(2) + 4-methyl-2-oxopentanoate in the intracellular. RXN-13158.c (EC 1.1.1.85), encoded by NH8B_1493.
- H2O + prop-2-ynal + NAD(+) ⇌ 2 H(+) + NADH(2-) + propynoate in the intracellular. 2-Propyn-1-al:NAD+ oxidoreductase (EC 1.2.1.3), encoded by NH8B_2544 or NH8B_3453.
- 3 H(+) + 2 NADH(2-) + L-histidine zwitterion ⇌ L-histidinol(1+) + H2O + 2 NAD(+) in the intracellular. L-Histidinol:NAD+ oxidoreductase (EC 1.1.1.23), encoded by NH8B_3833.
- isocitrate(3-) ⇌ citrate in the intracellular. citrate hydroxymutase (EC 4.2.1.3), encoded by NH8B_1568 or NH8B_2430 or NH8B_2432.
- (2S)-2-isopropylmalate(2-) ⇌ (2R,3S)-3-isopropylmalate(2-) in the intracellular. 3-isopropylmalate dehydratase (EC 4.2.1.33), encoded by NH8B_1490 or NH8B_1492.
- glycine + L-tyrosine zwitterion + L-aspartate(1-) + L-lysinium(1+) + L-threonine zwitterion + L-isoleucine zwitterion + L-leucine zwitterion + L-valine zwitterion + L-argininium(1+) + L-asparagine zwitterion + glutamate(1-) + L-glutamine zwitterion + L-proline + L-histidine zwitterion + L-alanine zwitterion + L-serine + L-cysteine zwitterion + L-methionine zwitterion + L-phenylalanine + L-tryptophan zwitterion + AMP + GMP(3-) + CMP + UMP(2-) + dAMP + dGMP(2-) + dCMP(2-) + dTMP + glycogen + ATP → ADP + phosphate + biomass in the biomass. BIOMASS_REACTION, no gene assigned.
- 2-iminoacetate + C15815 + L-tyrosine zwitterion ⇌ 4-methyl-5-(2-phosphonatooxyethyl)thiazole(2-) in the intracellular. R07465, encoded by NH8B_1621 or NH8B_3473.
- 4-methyl-5-(2-phosphonatooxyethyl)thiazole(2-) ⇌ C15815 + 1-deoxy-D-xylulose 5-phosphate(2-) + L-tyrosine zwitterion in the intracellular. R07464, encoded by NH8B_1621 or NH8B_3473.